RNA processing > pre-RNA splicing > spliceosome-associated non-snRNP MOS4-associated complex (MAC) > core components > component CDC5/MAC1
Chenopodium quinoa, MapMan bin assignment (MapMan store resource 546)

Identifier: 16.1.3.1.2
Parent bin: RNA processing > pre-RNA splicing > spliceosome-associated non-snRNP MOS4-associated complex (MAC) > core components

Genes assigned to this bin (3):
- aur62000484-ra
- aur62006826-ra
- aur62023607-ra
